EMBL GEMs Kitasatospora purpeofusca NRRL B 1817: Methylglyoxal Metabolism
Organism: Kitasatospora purpeofusca NRRL B 1817
5 reactions and 10 genes.
The model file names no subsystems; reactions are grouped by the subsystem or pathway that their identifiers have in BiGG, VMH, KEGG or MetaCyc, so a group may be only a fragment of its pathway.

reaction | equation | compartment | EC | gene rule | PMID
Lacaldehyde reductase (R-propane-1,2-diol forming) | H+ + D-Lactaldehyde + NADH <-> (R)-Propane-1,2-diol + NAD+ | cytosol | 1.1.1.77 | WP_030394105.1 | -
Methylglyoxal synthase | Dihydroxyacetone phosphate -> Methylglyoxal + Phosphate | cytosol | 4.2.3.3 | WP_030392865.1 (can also be spontaneous) | -
Aldose reductase (methylglyoxal) | H+ + Methylglyoxal + NADPH -> Acetol + NADP+ | cytosol | 1.1.1.- | WP_030391757.1 or WP_030392011.1 or WP_030392184.1 | -
Lactoylglutathione lyase | Reduced glutathione + Methylglyoxal -> (R)-S-Lactoylglutathione | cytosol | 4.4.1.5 | WP_030392357.1 or WP_030392380.1 | -
Hydroxyacylglutathione hydrolase | H2O + (R)-S-Lactoylglutathione -> Reduced glutathione + H+ + D-Lactate | cytosol | 3.1.2.6 | WP_030392645.1 or WP_030394976.1 or WP_030396039.1 | -

Genes: WP_030391757.1, WP_030392011.1, WP_030392184.1, WP_030392645.1, WP_030394976.1, WP_030396039.1, WP_030394105.1, WP_030392357.1, WP_030392380.1, WP_030392865.1